# Carubv10024251m.g targets

Organism: Capsella rubella
Source: PlantRegMap
Method: promoter motif matches that lie in conserved elements or pass the FunTFBS conservation filter

Targets with a functional binding site (FunTFBS) (11):
Carubv10003791m.g, Carubv10013066m.g, Carubv10013813m.g, Carubv10016050m.g, Carubv10020460m.g, Carubv10020855m.g, Carubv10023295m.g, Carubv10023368m.g, Carubv10025093m.g, Carubv10027429m.g, Carubv10027451m.g

Targets with a motif in a conserved element (200):
Carubv10021427m.g, Carubv10016025m.g, Carubv10005770m.g, Carubv10000401m.g, Carubv10025985m.g, Carubv10006588m.g, Carubv10015754m.g, Carubv10005533m.g, Carubv10028185m.g, Carubv10007508m.g, Carubv10027834m.g, Carubv10000364m.g, Carubv10010420m.g, Carubv10019352m.g, Carubv10024864m.g, Carubv10015583m.g, Carubv10008556m.g, Carubv10008351m.g, Carubv10026505m.g, Carubv10013977m.g, Carubv10021741m.g, Carubv10010965m.g, Carubv10024925m.g, Carubv10009711m.g, Carubv10015193m.g,
Carubv10015022m.g, Carubv10023338m.g, Carubv10012165m.g, Carubv10012627m.g, Carubv10001479m.g, Carubv10024722m.g, Carubv10017107m.g, Carubv10011878m.g, Carubv10014550m.g, Carubv10010359m.g, Carubv10007790m.g, Carubv10025548m.g, Carubv10010612m.g, Carubv10021186m.g, Carubv10003281m.g, Carubv10019065m.g, Carubv10002659m.g, Carubv10023299m.g, Carubv10026911m.g, Carubv10012573m.g, Carubv10003637m.g, Carubv10015291m.g, Carubv10003280m.g, Carubv10010095m.g, Carubv10008329m.g,
Carubv10025047m.g, Carubv10006952m.g, Carubv10023749m.g, Carubv10018993m.g, Carubv10004990m.g, Carubv10028366m.g, Carubv10008781m.g, Carubv10010943m.g, Carubv10002663m.g, Carubv10000883m.g, Carubv10025129m.g, Carubv10019614m.g, Carubv10006439m.g, Carubv10020814m.g, Carubv10008994m.g, Carubv10027728m.g, Carubv10002899m.g, Carubv10002597m.g, Carubv10013495m.g, Carubv10006217m.g, Carubv10027699m.g, Carubv10026502m.g, Carubv10014849m.g, Carubv10015514m.g, Carubv10007229m.g,
Carubv10002586m.g, Carubv10023305m.g, Carubv10012262m.g, Carubv10002047m.g, Carubv10021667m.g, Carubv10016170m.g, Carubv10012024m.g, Carubv10013500m.g, Carubv10018715m.g, Carubv10009930m.g, Carubv10028451m.g, Carubv10008917m.g, Carubv10025660m.g, Carubv10023475m.g, Carubv10016634m.g, Carubv10012041m.g, Carubv10025130m.g, Carubv10007415m.g, Carubv10010888m.g, Carubv10014691m.g, Carubv10025614m.g, Carubv10016211m.g, Carubv10019804m.g, Carubv10006334m.g, Carubv10010389m.g,
Carubv10014858m.g, Carubv10015189m.g, Carubv10011898m.g, Carubv10011823m.g, Carubv10003139m.g, Carubv10024192m.g, Carubv10011340m.g, Carubv10018225m.g, Carubv10006733m.g, Carubv10008689m.g, Carubv10006895m.g, Carubv10016589m.g, Carubv10007392m.g, Carubv10017650m.g, Carubv10015094m.g, Carubv10013127m.g, Carubv10017976m.g, Carubv10002409m.g, Carubv10027614m.g, Carubv10024206m.g, Carubv10003389m.g, Carubv10011201m.g, Carubv10021235m.g, Carubv10024194m.g, Carubv10025706m.g,
Carubv10007339m.g, Carubv10025557m.g, Carubv10021582m.g, Carubv10008124m.g, Carubv10022511m.g, Carubv10011426m.g, Carubv10024686m.g, Carubv10022485m.g, Carubv10027259m.g, Carubv10026657m.g, Carubv10015922m.g, Carubv10025571m.g, Carubv10027700m.g, Carubv10000422m.g, Carubv10022199m.g, Carubv10015429m.g, Carubv10002356m.g, Carubv10024944m.g, Carubv10009479m.g, Carubv10013944m.g, Carubv10025443m.g, Carubv10023595m.g, Carubv10019664m.g, Carubv10025320m.g, Carubv10002643m.g,
Carubv10010782m.g, Carubv10020861m.g, Carubv10013808m.g, Carubv10004828m.g, Carubv10006648m.g, Carubv10007679m.g, Carubv10008841m.g, Carubv10021757m.g, Carubv10001424m.g, Carubv10002961m.g, Carubv10000472m.g, Carubv10025409m.g, Carubv10018632m.g, Carubv10002983m.g, Carubv10027892m.g, Carubv10014961m.g, Carubv10011292m.g, Carubv10017595m.g, Carubv10028054m.g, Carubv10021686m.g, Carubv10017785m.g, Carubv10013942m.g, Carubv10006256m.g, Carubv10006688m.g, Carubv10020337m.g,
Carubv10023775m.g, Carubv10004740m.g, Carubv10021298m.g, Carubv10007431m.g, Carubv10008812m.g, Carubv10017185m.g, Carubv10002631m.g, Carubv10027772m.g, Carubv10021839m.g, Carubv10028607m.g, Carubv10001125m.g, Carubv10005229m.g, Carubv10007433m.g, Carubv10006968m.g, Carubv10005319m.g, Carubv10008225m.g, Carubv10025014m.g, Carubv10025754m.g, Carubv10028208m.g, Carubv10004994m.g, Carubv10008970m.g, Carubv10021369m.g, Carubv10012625m.g, Carubv10011669m.g, Carubv10017893m.g
